Sulfur relay system - Arvicanthis niloticus (African grass rat)
KEGG pathway anu04122
Organism: Arvicanthis niloticus (African grass rat) (Eukaryotes > Animals > Mammals > Rodents)
The steps and any description are KEGG's general ones. This genome's genes are matched to them by orthology.
Class: Genetic Information Processing > Folding, sorting and degradation

Ubiquitin and ubiquitin-like proteins (Ubls) are signalling messengers that control many cellular functions, such as cell proliferation, apoptosis, and DNA repair. It is suggested that Ub-protein modification evolved from prokaryotic sulfurtransfer systems. Molybdenum cofactor (Moco) and thiamin are sulfur-containing cofactors whose biosynthesis includes a key sulfur transfer step that uses unique sulfur carrier proteins, MoaD and ThiS. Ubiquitin, MoaD, and ThiS are all structurally related proteins whose C-termini are activated through adenylation by homologous E1-like enzymes. s2T biosynthesis may share similar chemistry with Moco and thiamin synthesis. In Saccharomyces cerevisiae, Urm1 and Uba4 function as part of a ubl protein conjugation system, though they have sequence homology to bacterial sulfur-transfer enzymes and the ability to function in sulfur transfer.

## Interactions and regulation (reference wiring, genes placed by orthology)
* Nfs1 activates Mpst/Tst.
* Mpst/Tst activates Mocs3.
* Ctu1 activates Ctu2.
* Nfs1 activates Mocs3.
* Urm1 activates Mocs3.
* Mocs2 binds Mocs3.

## Genes
* Mpst (117719028): 3-mercaptopyruvate sulfurtransferase [K01011; EC 2.8.1.1, 2.8.1.2]
* Tst (117719029): thiosulfate sulfurtransferase [K01011; EC 2.8.1.1, 2.8.1.2]
* Mocs2 (117724010): molybdopterin synthase catalytic subunit [K03635; EC 2.8.1.12]
* Nfs1 (117703054): cysteine desulfurase [K04487; EC 2.8.1.7]
* Mocs3 (117703366): adenylyltransferase and sulfurtransferase MOCS3 [K11996; EC 2.7.7.80, 2.8.1.11]
* Urm1 (117704710): ubiquitin-related modifier 1 [K12161]
* Ctu1 (117703344): cytoplasmic tRNA 2-thiolation protein 1 [K14168; EC 2.7.7.-]
* Ctu2 (117723374): cytoplasmic tRNA 2-thiolation protein 2 [K14169]
